Pathway: Nicotinate and nicotinamide metabolism - Mycolicibacterium boenickei
KEGG pathway mbok00760
Organism: Mycolicibacterium boenickei (Prokaryotes > Bacteria > Actinomycetota > Mycolicibacterium)
Genes are placed on KEGG's reference pathway by orthology. The organism may not use every step.
Class: Metabolism > Metabolism of cofactors and vitamins

[NAD biosynthesis, aspartate => quinolinate => NAD (module M00115, complete in this genome)]
(1) L-Aspartate => Iminoaspartate. L-Aspartate + Oxygen <=> Iminoaspartate + Hydrogen peroxide (R00481, EC 1.4.3.16). Catalysed by L-aspartate oxidase: nadB (MBOE_44300).
(2) Iminoaspartate => Quinolinate. Quinolinate + 2 H2O + Orthophosphate <=> Iminoaspartate + Glycerone phosphate (R04292, EC 2.5.1.72). Catalysed by quinolinate synthase: nadA (MBOE_44310).
(3) Quinolinate => Nicotinate D-ribonucleotide. Nicotinate D-ribonucleotide + Diphosphate + CO2 <=> Quinolinate + 5-Phospho-alpha-D-ribose 1-diphosphate (R03348, EC 2.4.2.19). Catalysed by nicotinate-nucleotide pyrophosphorylase (carboxylating): nadC (MBOE_44290).
(4) Nicotinate D-ribonucleotide <=> Deamino-NAD+. ATP + Nicotinate D-ribonucleotide <=> Diphosphate + Deamino-NAD+ (R03005, EC 2.7.7.1, 2.7.7.18). Catalysed by nicotinate-nucleotide adenylyltransferase: nadD (MBOE_34020); HTH-type transcriptional regulator, transcriptional repressor of NAD biosynthesis genes: nadR (MBOE_00400).
(5) Deamino-NAD+ => NAD+. ATP + Deamino-NAD+ + L-Glutamine + H2O <=> AMP + Diphosphate + NAD+ + L-Glutamate (R00257, EC 6.3.5.1). Catalysed by NAD+ synthase (glutamine-hydrolysing): nadE (MBOE_33950).

[Further reactions]
* Maleic acid <=> Fumarate (R01087, EC 5.2.1.1). Catalysed by maleate isomerase: MBOE_61690.
* 2,6-Dihydroxypyridine => 2,3,6-Trihydroxypyridine. 2,6-Dihydroxypyridine + Oxygen + NADH + H+ <=> 2,3,6-Trihydroxypyridine + NAD+ + H2O (R04130, EC 1.14.13.10). Catalysed by 2,6-dihydroxypyridine 3-monooxygenase: MBOE_35660.
* Succinate semialdehyde => Succinate. Succinate semialdehyde + NAD+ + H2O <=> Succinate + NADH + H+ (R00713, EC 1.2.1.16). Catalysed by succinate-semialdehyde dehydrogenase / glutarate-semialdehyde dehydrogenase: MBOE_09730, gabD2_2 (MBOE_20400), MBOE_24130, MBOE_60630.
* Succinate semialdehyde => Succinate. Succinate semialdehyde + NADP+ + H2O <=> Succinate + NADPH + H+ (R00714, EC 1.2.1.16, 1.2.1.79). Catalysed by succinate-semialdehyde dehydrogenase / glutarate-semialdehyde dehydrogenase: MBOE_09730, gabD2_2, MBOE_24130, MBOE_60630.
* Nicotinate D-ribonucleotide <=> Nicotinate. Nicotinate D-ribonucleotide + Diphosphate + ADP + Orthophosphate <=> Nicotinate + 5-Phospho-alpha-D-ribose 1-diphosphate + ATP + H2O + H+ (R01724, EC 6.3.4.21). Catalysed by nicotinate phosphoribosyltransferase: pncB (MBOE_30640).
* Nicotinate D-ribonucleotide => Nicotinate D-ribonucleoside. Nicotinate D-ribonucleotide + H2O <=> Nicotinate D-ribonucleoside + Orthophosphate (R03346, EC 3.1.3.5). Catalysed by 5'-nucleotidase: MBOE_50850.
* Nicotinate D-ribonucleoside <=> Nicotinate. Nicotinate D-ribonucleoside + Orthophosphate <=> Nicotinate + alpha-D-Ribose 1-phosphate + H+ (R02295, EC 2.4.2.1). Catalysed by purine-nucleoside phosphorylase: punA (MBOE_56910).
* Deamino-NAD+ => Nicotinate D-ribonucleotide. Deamino-NAD+ + H2O <=> AMP + Nicotinate D-ribonucleotide (R03004, EC 3.6.1.22, 3.6.1.9). Catalysed by NAD+ diphosphatase: nudC (MBOE_55110); nucleoside triphosphate diphosphatase: mazG (MBOE_25500).
* Nicotinamide => Nicotinate. Nicotinamide + H2O <=> Nicotinate + Ammonia (R01268, EC 3.5.1.19). Catalysed by nicotinamidase/pyrazinamidase: MBOE_10150.
* NAD+ => Nicotinamide D-ribonucleotide. NAD+ + H2O <=> AMP + Nicotinamide D-ribonucleotide (R00103, EC 3.6.1.22, 3.6.1.9). Catalysed by NAD+ diphosphatase: nudC; nucleoside triphosphate diphosphatase: mazG.
* Nicotinamide D-ribonucleotide <=> NAD+. ATP + Nicotinamide D-ribonucleotide <=> Diphosphate + NAD+ (R00137, EC 2.7.7.1, 2.7.7.18). Catalysed by nicotinate-nucleotide adenylyltransferase: nadD; HTH-type transcriptional regulator, transcriptional repressor of NAD biosynthesis genes: nadR.
* NAD+ => NADP+. ATP + NAD+ <=> ADP + NADP+ (R00104, EC 2.7.1.23). Catalysed by NAD+ kinase: ppnK (MBOE_39450).
* NAD+ <=> NADP+. NADPH + NAD+ <=> NADP+ + NADH (R00112, EC 1.6.1.1). Catalysed by NAD(P) transhydrogenase: sthA (MBOE_48450).
* NAD+ => Nicotinamide. NAD+ + Histone N6-acetyl-L-lysine + H2O <=> Nicotinamide + Histone-L-lysine + O-Acetyl-ADP-ribose + H+ (R10633, EC 2.3.1.286). Catalysed by NAD-dependent protein deacetylase/lipoamidase: sir2 (MBOE_27790).
* NAD+ => Nicotinamide. NAD+ + Protein N6-acetyl-L-lysine + H2O <=> Nicotinamide + Protein lysine + O-Acetyl-ADP-ribose + H+ (R10634, EC 2.3.1.286). Catalysed by NAD-dependent protein deacetylase/lipoamidase: sir2.
* NAD+ <=> NADP+. NADPH + NAD+ + H+ <=> NADP+ + NADH + H+ (R13176, EC 7.1.1.1). Catalysed by proton-translocating NAD(P)+ transhydrogenase subunit alpha: pntA (MBOE_13250); proton-translocating NAD(P)+ transhydrogenase subunit beta: pntB (MBOE_13240).
* Nicotinamide D-ribonucleotide => Nicotinate D-ribonucleotide. Nicotinamide D-ribonucleotide + H2O <=> Nicotinate D-ribonucleotide + Ammonia (R02322, EC 3.5.1.42). Catalysed by nicotinamide-nucleotide amidase: MBOE_48790.
* Nicotinamide D-ribonucleotide => Nicotinamide-beta-riboside. Nicotinamide D-ribonucleotide + H2O <=> Nicotinamide-beta-riboside + Orthophosphate (R02323, EC 3.1.3.5). Catalysed by 5'-nucleotidase: MBOE_50850.
* Nicotinamide-beta-riboside <=> Nicotinamide. Nicotinamide-beta-riboside + Orthophosphate <=> Nicotinamide + alpha-D-Ribose 1-phosphate (R02294, EC 2.4.2.1). Catalysed by purine-nucleoside phosphorylase: punA.
* Nicotinamide-beta-riboside => Nicotinamide D-ribonucleotide. ATP + Nicotinamide-beta-riboside <=> ADP + Nicotinamide D-ribonucleotide (R02324, EC 2.7.1.22). Catalysed by HTH-type transcriptional regulator, transcriptional repressor of NAD biosynthesis genes: nadR.

[Compounds on the reference map, across all species]
NAD+; NADP+; Pyruvate; Succinate; L-Aspartate; Glycerone phosphate; Fumarate; Nicotinamide; Propanoate; Succinate semialdehyde; Nicotinate; 4-Aminobutanoate; Nicotinamide D-ribonucleotide; Nicotine; Deamino-NAD+; 2,3-Dimethylmaleate; 6-Hydroxynicotinate; (S)-6-Hydroxynicotine; 2,5-Dihydroxypyridine; Nicotinate D-ribonucleotide; 6-Hydroxypseudooxynicotine; Maleic acid; Maleamate; Methylitaconate; 1-Methylnicotinamide; 2-Methyleneglutarate; (R)-6-Hydroxynicotine; 2,6-Dihydroxypyridine; Nicotinamide-beta-riboside; 2,3,6-Trihydroxypyridine; (2R,3S)-2,3-Dimethylmalate; Quinolinate; 6-Oxo-1,4,5,6-tetrahydronicotinate; Nicotinurate; Iminoaspartate; Nicotinate D-ribonucleoside; N1-Methyl-2-pyridone-5-carboxamide; N1-Methyl-4-pyridone-5-carboxamide; 1-Methylpyrrolinium; 2,6-Dihydroxynicotinate; 2,6-Dihydroxypseudooxynicotine; 4-Methylaminobutyrate; 2,6-Dihydroxy-N-methylmyosmine; Blue pigment; 2-Formylglutarate; (R)-Nicotine; (S)-2-(Hydroxymethyl)glutarate; N-Formylmaleamic acid; 4-Oxo-1-(3-pyridyl)-1-butanone; 3-Succinoylpyridine; 6-Hydroxy-3-succinoylpyridine; Pseudooxynicotine; 3,3'-Bipyridine-2,2',5,5',6,6'-hexol; 5-(N-Methyl-4,5-dihydro-1H-pyrrol-2-yl)pyridin-2-ol; N-Methylmyosmine

[Modules complete in this genome]
* NAD biosynthesis, aspartate => quinolinate => NAD (M00115)

[Related pathways]
* Citrate cycle (TCA cycle); Alanine, aspartate and glutamate metabolism; Tryptophan metabolism; Pyruvate metabolism; C5-Branched dibasic acid metabolism
